Thiamine metabolism - Hungateiclostridiaceae bacterium KB18
KEGG pathway ruk00730
Organism: Hungateiclostridiaceae bacterium KB18 (Prokaryotes > Bacteria > Clostridia > unclassified Oscillospiraceae)
Projected from a reference pathway through KEGG orthologs, so not all of it need apply to this organism.
Class: Metabolism > Metabolism of cofactors and vitamins

Thiamine salvage pathway, HMP/HET => TMP (module M00899, complete in this genome):
Step 1: 5-(2-Hydroxyethyl)-4-methylthiazole => 4-Methyl-5-(2-phosphooxyethyl)thiazole. ATP + 5-(2-Hydroxyethyl)-4-methylthiazole <=> ADP + 4-Methyl-5-(2-phosphooxyethyl)thiazole (R04448, EC 2.7.1.50). Catalysed by hydroxyethylthiazole kinase: A4V00_18095.
Step 2: New starting compound: 4-Amino-5-hydroxymethyl-2-methylpyrimidine => 4-Amino-2-methyl-5-(phosphooxymethyl)pyrimidine. ATP + 4-Amino-5-hydroxymethyl-2-methylpyrimidine <=> ADP + 4-Amino-2-methyl-5-(phosphooxymethyl)pyrimidine (R03471, EC 2.7.1.49). Catalysed by hydroxymethylpyrimidine/phosphomethylpyrimidine kinase: A4V00_18110.
Step 3: 4-Amino-2-methyl-5-(phosphooxymethyl)pyrimidine => 4-Amino-5-hydroxymethyl-2-methylpyrimidine diphosphate. ATP + 4-Amino-2-methyl-5-(phosphooxymethyl)pyrimidine <=> ADP + 4-Amino-5-hydroxymethyl-2-methylpyrimidine diphosphate (R04509, EC 2.7.4.7). Catalysed by hydroxymethylpyrimidine/phosphomethylpyrimidine kinase: A4V00_18110.
Step 4: 4-Amino-5-hydroxymethyl-2-methylpyrimidine diphosphate + 4-Methyl-5-(2-phosphooxyethyl)thiazole => Thiamin monophosphate. 4-Amino-5-hydroxymethyl-2-methylpyrimidine diphosphate + 4-Methyl-5-(2-phosphooxyethyl)thiazole <=> Diphosphate + Thiamin monophosphate (R03223, EC 2.5.1.3). Catalysed by thiamine-phosphate pyrophosphorylase: A4V00_18100.

Further reactions:
- Adenylyl-[sulfur-carrier protein] => Thiocarboxy-[sulfur-carrier protein]. [Enzyme]-S-sulfanylcysteine + Adenylyl-[sulfur-carrier protein] + Reduced acceptor <=> AMP + Thiocarboxy-[sulfur-carrier protein] + [Enzyme]-cysteine + Acceptor (R07461, EC 2.8.1.4). Catalysed by tRNA uracil 4-sulfurtransferase: A4V00_07445.
- L-Tyrosine => Iminoglycine. L-Tyrosine + S-Adenosyl-L-methionine + Reduced acceptor <=> Iminoglycine + 4-Cresol + 5'-Deoxyadenosine + L-Methionine + Acceptor (R10246, EC 4.1.99.19). Catalysed by 2-iminoacetate synthase: A4V00_02520.
- 4-Amino-5-hydroxymethyl-2-methylpyrimidine diphosphate + 2-(2-Carboxy-4-methylthiazol-5-yl)ethyl phosphate => Thiamin monophosphate. 4-Amino-5-hydroxymethyl-2-methylpyrimidine diphosphate + 2-(2-Carboxy-4-methylthiazol-5-yl)ethyl phosphate <=> Thiamin monophosphate + Diphosphate + CO2 (R10712, EC 2.5.1.3). Catalysed by thiamine-phosphate pyrophosphorylase: A4V00_18100.
- Thiamin monophosphate => Thiamine. Thiamin monophosphate + H2O <=> Thiamine + Orthophosphate (R02135, EC 3.1.3.100). Catalysed by ribosome biogenesis GTPase / thiamine phosphate phosphatase: A4V00_02360, A4V00_09205.
- Thiamine => Thiamin diphosphate. ATP + Thiamine <=> AMP + Thiamin diphosphate (R00619, EC 2.7.6.2). Catalysed by thiamine pyrophosphokinase: A4V00_02355.
- Thiamin diphosphate => Thiamin monophosphate. Thiamin diphosphate + H2O <=> Thiamin monophosphate + Orthophosphate (R00615, EC 3.6.1.-). Catalysed by ribosome biogenesis GTPase / thiamine phosphate phosphatase: A4V00_02360, A4V00_09205.
- Thiamin diphosphate => Thiamin triphosphate. Thiamin diphosphate + ADP <=> Thiamin triphosphate + AMP (R11319, EC 2.7.4.3). Catalysed by adenylate kinase: A4V00_10055.
- Thiamine => 4-Amino-5-hydroxymethyl-2-methylpyrimidine + 5-(2-Hydroxyethyl)-4-methylthiazole. Thiamine + H2O <=> 4-Amino-5-hydroxymethyl-2-methylpyrimidine + 5-(2-Hydroxyethyl)-4-methylthiazole + H+ (R02133, EC 3.5.99.2). Catalysed by thiaminase (transcriptional activator TenA): A4V00_18115.
- 4-Amino-5-aminomethyl-2-methylpyrimidine => 4-Amino-5-hydroxymethyl-2-methylpyrimidine. 4-Amino-5-aminomethyl-2-methylpyrimidine + H2O <=> 4-Amino-5-hydroxymethyl-2-methylpyrimidine + Ammonia (R09993, EC 3.5.99.2). Catalysed by thiaminase (transcriptional activator TenA): A4V00_18115.
- D-Glyceraldehyde 3-phosphate + Pyruvate => 1-Deoxy-D-xylulose 5-phosphate. Pyruvate + D-Glyceraldehyde 3-phosphate <=> 1-Deoxy-D-xylulose 5-phosphate + CO2 (R05636, EC 2.2.1.7). Catalysed by 1-deoxy-D-xylulose-5-phosphate synthase: A4V00_17960.
- [Enzyme]-cysteine + L-Cysteine => [Enzyme]-S-sulfanylcysteine. [Enzyme]-cysteine + L-Cysteine <=> [Enzyme]-S-sulfanylcysteine + L-Alanine (R07460, EC 2.8.1.7). Catalysed by cysteine desulfurase: A4V00_10690, A4V00_07435, A4V00_15775.

Modules complete in this genome:
- Thiamine salvage pathway, HMP/HET => TMP (M00899)
